Aminoacyl-tRNA biosynthesis - Pseudomonas oryzihabitans PRS08-11306
KEGG pathway ppsl00970
Organism: Pseudomonas oryzihabitans PRS08-11306 (Prokaryotes > Bacteria > other Gammaproteobacteria > Pseudomonas)
Projected from a reference pathway through KEGG orthologs, so not all of it need apply to this organism.
Class: Genetic Information Processing > Translation

[Reactions]
  L-Tyrosine => L-Tyrosyl-tRNA(Tyr). ATP + L-Tyrosine + tRNA(Tyr) <=> AMP + Diphosphate + L-Tyrosyl-tRNA(Tyr) (R02918, EC 6.1.1.1). Catalysed by tyrosyl-tRNA synthetase: BJP27_00225, BJP27_16785.
  L-Alanine => L-Alanyl-tRNA. ATP + L-Alanine + tRNA(Ala) <=> AMP + Diphosphate + L-Alanyl-tRNA (R03038, EC 6.1.1.7). Catalysed by alanyl-tRNA synthetase: BJP27_22385.
  L-Arginine => L-Arginyl-tRNA(Arg). ATP + L-Arginine + tRNA(Arg) <=> AMP + Diphosphate + L-Arginyl-tRNA(Arg) (R03646, EC 6.1.1.19). Catalysed by arginyl-tRNA synthetase: BJP27_17480.
  L-Asparaginyl-tRNA(Asn) => L-Aspartyl-tRNA(Asn). L-Asparaginyl-tRNA(Asn) + L-Glutamate + Orthophosphate + ADP <=> L-Aspartyl-tRNA(Asn) + L-Glutamine + ATP + H2O (R04212, EC 6.3.5.6). Catalysed by aspartyl-tRNA(Asn)/glutamyl-tRNA(Gln) amidotransferase subunit A: BJP27_00570, BJP27_20655; aspartyl-tRNA(Asn)/glutamyl-tRNA(Gln) amidotransferase subunit B: gatB (BJP27_20650); aspartyl-tRNA(Asn)/glutamyl-tRNA(Gln) amidotransferase subunit C: BJP27_20660.
  L-Cysteine => L-Cysteinyl-tRNA(Cys). ATP + L-Cysteine + tRNA(Cys) <=> AMP + Diphosphate + L-Cysteinyl-tRNA(Cys) (R03650, EC 6.1.1.16). Catalysed by cysteinyl-tRNA synthetase: BJP27_04980.
  L-Glutamine => Glutaminyl-tRNA. ATP + L-Glutamine + tRNA(Gln) <=> AMP + Diphosphate + Glutaminyl-tRNA (R03652, EC 6.1.1.18). Catalysed by glutaminyl-tRNA synthetase: BJP27_04985.
  Glutaminyl-tRNA => L-Glutamyl-tRNA(Gln). Glutaminyl-tRNA + L-Glutamate + Orthophosphate + ADP <=> L-Glutamyl-tRNA(Gln) + L-Glutamine + ATP + H2O (R03905, EC 6.3.5.7). Catalysed by aspartyl-tRNA(Asn)/glutamyl-tRNA(Gln) amidotransferase subunit A: BJP27_00570, BJP27_20655; aspartyl-tRNA(Asn)/glutamyl-tRNA(Gln) amidotransferase subunit B: gatB; aspartyl-tRNA(Asn)/glutamyl-tRNA(Gln) amidotransferase subunit C: BJP27_20660.
  Glycine => Glycyl-tRNA(Gly). ATP + Glycine + tRNA(Gly) <=> AMP + Diphosphate + Glycyl-tRNA(Gly) (R03654, EC 6.1.1.14). Catalysed by glycyl-tRNA synthetase alpha chain: BJP27_14195; glycyl-tRNA synthetase beta chain: BJP27_14200.
  L-Histidine => L-Histidyl-tRNA(His). ATP + L-Histidine + tRNA(His) <=> AMP + Diphosphate + L-Histidyl-tRNA(His) (R03655, EC 6.1.1.21). Catalysed by histidyl-tRNA synthetase: BJP27_08055.
  L-Isoleucine => L-Isoleucyl-tRNA(Ile). ATP + L-Isoleucine + tRNA(Ile) <=> AMP + Diphosphate + L-Isoleucyl-tRNA(Ile) (R03656, EC 6.1.1.5). Catalysed by isoleucyl-tRNA synthetase: BJP27_09710.
  L-Leucine => L-Leucyl-tRNA. ATP + L-Leucine + tRNA(Leu) <=> AMP + Diphosphate + L-Leucyl-tRNA (R03657, EC 6.1.1.4). Catalysed by leucyl-tRNA synthetase: BJP27_20045.
  L-Lysine => L-Lysyl-tRNA. ATP + L-Lysine + tRNA(Lys) <=> AMP + Diphosphate + L-Lysyl-tRNA (R03658, EC 6.1.1.6). Catalysed by lysyl-tRNA synthetase, class II: BJP27_09290.
  L-Methionine => L-Methionyl-tRNA. ATP + L-Methionine + tRNA(Met) <=> AMP + Diphosphate + L-Methionyl-tRNA (R03659, EC 6.1.1.10). Catalysed by methionyl-tRNA synthetase: metG (BJP27_23295).
  L-Methionyl-tRNA + 10-Formyltetrahydrofolate <=> Tetrahydrofolate + N-Formylmethionyl-tRNA (R03940, EC 2.1.2.9). Catalysed by methionyl-tRNA formyltransferase: BJP27_14165.
  L-Phenylalanine => L-Phenylalanyl-tRNA(Phe). ATP + L-Phenylalanine + tRNA(Phe) <=> AMP + Diphosphate + L-Phenylalanyl-tRNA(Phe) (R03660, EC 6.1.1.20). Catalysed by phenylalanyl-tRNA synthetase alpha chain: BJP27_22095; phenylalanyl-tRNA synthetase beta chain: BJP27_22100.
  L-Proline => L-Prolyl-tRNA(Pro). ATP + L-Proline + tRNA(Pro) <=> AMP + Diphosphate + L-Prolyl-tRNA(Pro) (R03661, EC 6.1.1.15). Catalysed by prolyl-tRNA synthetase: BJP27_21535.
  L-Serine => L-Seryl-tRNA(Ser). ATP + L-Serine + tRNA(Ser) <=> AMP + Diphosphate + L-Seryl-tRNA(Ser) (R03662, EC 6.1.1.11). Catalysed by seryl-tRNA synthetase: BJP27_00870.
  L-Threonine => L-Threonyl-tRNA(Thr). ATP + L-Threonine + tRNA(Thr) <=> AMP + Diphosphate + L-Threonyl-tRNA(Thr) (R03663, EC 6.1.1.3). Catalysed by threonyl-tRNA synthetase: BJP27_22075.
  L-Tryptophan => L-Tryptophanyl-tRNA(Trp). ATP + L-Tryptophan + tRNA(Trp) <=> AMP + Diphosphate + L-Tryptophanyl-tRNA(Trp) (R03664, EC 6.1.1.2). Catalysed by tryptophanyl-tRNA synthetase: BJP27_07560.
  L-Valine => L-Valyl-tRNA(Val). ATP + L-Valine + tRNA(Val) <=> AMP + Diphosphate + L-Valyl-tRNA(Val) (R03665, EC 6.1.1.9). Catalysed by valyl-tRNA synthetase: BJP27_19740.
  L-Aspartate => L-Aspartyl-tRNA(Asp). tRNA(Asp) + L-Aspartate + ATP <=> L-Aspartyl-tRNA(Asp) + Diphosphate + AMP (R05577, EC 6.1.1.12). Catalysed by aspartyl-tRNA synthetase: BJP27_06185.
  L-Glutamate => L-Glutamyl-tRNA(Glu). tRNA(Glu) + L-Glutamate + ATP <=> L-Glutamyl-tRNA(Glu) + Diphosphate + AMP (R05578, EC 6.1.1.17). Catalysed by glutamyl-tRNA synthetase: BJP27_06505.
  L-Serine => L-Seryl-tRNA(Sec). ATP + L-Serine + tRNA(Sec) <=> AMP + Diphosphate + L-Seryl-tRNA(Sec) (R08218, EC 6.1.1.11). Catalysed by seryl-tRNA synthetase: BJP27_00870.
  L-Seryl-tRNA(Sec) => L-Selenocysteinyl-tRNA(Sec). L-Seryl-tRNA(Sec) + Selenophosphoric acid <=> L-Selenocysteinyl-tRNA(Sec) + Orthophosphate (R08219, EC 2.9.1.1). Catalysed by L-seryl-tRNA(Ser) seleniumtransferase: BJP27_08330.

[Other genes on the map]
  BJP27_01125: tRNA-Ala [K14218]
  BJP27_08600: tRNA-Ala [K14218]
  BJP27_16450: tRNA-Ala [K14218]
  BJP27_16800: tRNA-Ala [K14218]
  BJP27_19215: tRNA-Ala [K14218]
  BJP27_23135: tRNA-Ala [K14218]
  BJP27_23145: tRNA-Ala [K14218]
  BJP27_23155: tRNA-Ala [K14218]
  BJP27_00175: tRNA-Arg [K14219]
  BJP27_06810: tRNA-Arg [K14219]
  BJP27_09925: tRNA-Arg [K14219]
  BJP27_22405: tRNA-Arg [K14219]
  BJP27_22410: tRNA-Arg [K14219]
  BJP27_06520: tRNA-Asn [K14220]
  BJP27_09605: tRNA-Asn [K14220]
  BJP27_03125: tRNA-Asp [K14221]
  BJP27_03600: tRNA-Asp [K14221]
  BJP27_22555: tRNA-Asp [K14221]
  BJP27_01160: tRNA-Cys [K14222]
  BJP27_17160: tRNA-Gln [K14223]
  BJP27_00425: tRNA-Glu [K14224]
  BJP27_00435: tRNA-Glu [K14224]
  BJP27_00445: tRNA-Glu [K14224]
  BJP27_23140: tRNA-Glu [K14224]
  BJP27_23150: tRNA-Glu [K14224]
  BJP27_23160: tRNA-Glu [K14224]
  BJP27_00430: tRNA-Gly [K14225]
  BJP27_00440: tRNA-Gly [K14225]
  BJP27_00450: tRNA-Gly [K14225]
  BJP27_01155: tRNA-Gly [K14225]
  BJP27_12120: tRNA-Gly [K14225]
  BJP27_18725: tRNA-Gly [K14225]
  BJP27_00180: tRNA-His [K14226]
  BJP27_01120: tRNA-Ile [K14227]
  BJP27_08605: tRNA-Ile [K14227]
  BJP27_16445: tRNA-Ile [K14227]
  BJP27_16795: tRNA-Ile [K14227]
  BJP27_19210: tRNA-Ile [K14227]
  BJP27_00185: tRNA-Leu [K14228]
  BJP27_01165: tRNA-Leu [K14228]
  BJP27_11475: tRNA-Leu [K14228]
  BJP27_11480: tRNA-Leu [K14228]
  BJP27_16590: tRNA-Leu [K14228]
  BJP27_19805: tRNA-Leu [K14228]
  BJP27_06115: tRNA-Lys [K14229]
  BJP27_09595: tRNA-Lys [K14229]
  BJP27_04875: tRNA-Met [K14230]
  BJP27_16080: tRNA-Met [K14230]
  BJP27_16595: tRNA-Met [K14230]
  BJP27_16855: tRNA-Met [K14230]
  BJP27_12595: tRNA-Phe [K14231]
  BJP27_09600: tRNA-Pro [K14232]
  BJP27_22115: tRNA-Pro [K14232]
  BJP27_22950: tRNA-Pro [K14232]
  BJP27_00915: tRNA-Ser [K14233]
  BJP27_05005: tRNA-Ser [K14233]
  BJP27_22400: tRNA-Ser [K14233]
  BJP27_23375: tRNA-Ser [K14233]
  BJP27_09540: tRNA-Thr [K14234]
  BJP27_12115: tRNA-Thr [K14234]
  BJP27_13485: tRNA-Thr [K14234]
  BJP27_12105: tRNA-Trp [K14235]
  BJP27_12125: tRNA-Tyr [K14236]
  BJP27_03605: tRNA-Val [K14237]
  BJP27_22060: tRNA-Val [K14237]
  BJP27_22550: tRNA-Val [K14237]
  BJP27_20490: tRNA-Sec [K14238]
  BJP27_12875: hypothetical protein
